Organism: Glycine max
Source: MapMan bin assignment (MapMan store resource 533)

E2 ubiquitin-conjugating protein (6):
- LOC100306246 (probable ubiquitin-conjugating enzyme E2 24)
- LOC100784814 (probable ubiquitin-conjugating enzyme E2 24)
- LOC100799332 (probable ubiquitin-conjugating enzyme E2 23)
- LOC100805463 (probable ubiquitin-conjugating enzyme E2 24)
- LOC100809513 (probable ubiquitin-conjugating enzyme E2 23)
- LOC100809740 (probable ubiquitin-conjugating enzyme E2 24)

E3 ubiquitin ligase (5):
- glyma.12g154800
- LOC100787904 (E3 ubiquitin-protein ligase BAH1)
- LOC100781704 (probable E3 ubiquitin-protein ligase BAH1-like)
- LOC100797432 (E3 ubiquitin-protein ligase BAH1)
- LOC100803060 (E3 ubiquitin-protein ligase BAH1)

MapMan bin: Nutrient uptake > phosphorus assimilation > phosphate homeostasis
Identifier: 25.3.3
Parent bin: Nutrient uptake > phosphorus assimilation
Child terms with annotated genes: Nutrient uptake > phosphorus assimilation > phosphate homeostasis > E2 ubiquitin-conjugating protein (PHO2) (6); Nutrient uptake > phosphorus assimilation > phosphate homeostasis > E3 ubiquitin ligase (NLA) (5)
